One subsystem of EMBL GEMs Sphingopyxis witflariensis DSM 14551, a genome-scale metabolic model of Sphingopyxis witflariensis DSM 14551: 10 reactions and 2 genes.
The model file names no subsystems; reactions are grouped by the subsystem or pathway that their identifiers have in BiGG, VMH, KEGG or MetaCyc, so a group may be only a fragment of its pathway.

1. FASm220
   3 H+ + (S)-Methylmalonyl-CoA + 2 NADPH + Arachidic acid → CO2 + CoA + H2O + 2 NADP+ + Methyl behenic acid  (cytosol)
   Genes: WP_088474351.1

2. FASm240
   3 H+ + (S)-Methylmalonyl-CoA + 2 NADPH + Methyl behenic acid → CO2 + CoA + H2O + 2 NADP+ + Dimethyl lignoceric acid  (cytosol)
   Genes: WP_088474351.1

3. FASm260
   3 H+ + (S)-Methylmalonyl-CoA + 2 NADPH + Dimethyl lignoceric acid → CO2 + CoA + H2O + 2 NADP+ + Tri-methyl hexacosanoate  (cytosol)
   Genes: WP_088474351.1

4. FASm280
   3 H+ + (S)-Methylmalonyl-CoA + 2 NADPH + Tri-methyl hexacosanoate → CO2 + CoA + H2O + 2 NADP+ + Tetra-methyl octacosanoate  (cytosol)
   Genes: WP_088474351.1

5. PDIMAS
   2 H+ + 2 Tetra-methyl octacosanoate + Phthiocerol A → 2 H2O + Phthiocerol dimycocerosate A (Mtb)  (cytosol)
   Genes: WP_088471044.1

6. ARACHTA
   Acyl carrier protein + Arachidyl coenzyme A ⇌ CoA + Eicosanoyl-ACP (n-C20:0)  (cytosol)

7. PREPTHS
   14 H+ + 2 Malonyl-CoA + 2 (S)-Methylmalonyl-CoA + 10 NADPH + Eicosanoyl-ACP (n-C20:0) → 2 CO2 + 4 CoA + 5 H2O + 10 NADP+ + Phthiocerol precursor bound ACP  (cytosol)

8. PREPHACPH
   H2O + Phthiocerol precursor bound ACP → Acyl carrier protein + H+ + Phthiocerol precursor  (cytosol)

9. PHTHDLS
   H+ + Phthiocerol precursor → CO2 + Phthiodolone  (cytosol)

10. PHTHS
   S-Adenosyl-L-methionine + NADPH + Phthiodolone → S-Adenosyl-L-homocysteine + NADP+ + Phthiocerol A  (cytosol)

Subsystem: Membrane Metabolism